L-lysine degradation via saccharopine pathway in Caenorhabditis tropicalis

Class: Amino-acid degradation. Proteins placed by automatic annotation (unreviewed entries).

Other members. Genes: A0A1I7TQA7, A0A1I7TQA8
